Pathway: beta-Lactam resistance - Vibrio aquimaris
KEGG pathway vaq01501
Organism: Vibrio aquimaris (Prokaryotes > Bacteria > other Gammaproteobacteria > Vibrio)
Projected from a reference pathway through KEGG orthologs, so not all of it need apply to this organism.
Only part of this genome's gene assignments is listed here.
Class: Human Diseases > Drug resistance: antimicrobial

The beta-lactam antibiotics are the most widely used group of antibiotics, which exert their effect by interfering with the structural crosslinking of peptidoglycans in bacterial cell walls. Over the past decades, a rapid increase in the number of beta-lactam-resistant clinical isolates is observed. Bacterial resistance to beta-lactam antibiotics can be achieved by any of the following strategies: producing inactivating enzymes called beta-lactamases, altering the beta-lactam targets of penicillin-binding proteins (PBPs), reducing transport of beta-lactams into the periplasmic space via changes in porins, and using the mechanisms for exclusion of beta-lactams by way of efflux pumps. Resistance may result from intrinsic properties of organisms, through gene mutations, and through plasmid- and transposon-specified genes.

Interactions and regulation (reference wiring, genes placed by orthology):
- UDPMurNAc(oyl-L-Ala-D-gamma-Glu-L-Lys-D-Ala-D-Ala) inhibits ampR.
- nagZ indirectly inhibits ampR.
- ompL activates beta-Lactam antibiotics.
- beta-Lactam antibiotics inhibits mrcA, spoVD/pbp, ftsI and the complex of mexB/bepE + mdtA1/mdtA2 + tolC1/tolC2.
- beta-Lactam antibiotics indirectly activates oppA group (oppA, oppB, oppC, gsiA5, oppD2, oppF1).
- oppA group indirectly activates nagZ.
- FIV01_14230 [acrR] represses expression of mdtA1/mdtA2 and mexB/bepE.
- carB2 inhibits beta-Lactam antibiotics.
- FIV01_18010 [bla2] inhibits beta-Lactam antibiotics.

Genes:
- nagZ (FIV01_02700): Beta-hexosaminidase [K01207; EC 3.2.1.52]
- mdtA1 (FIV01_03510): membrane fusion protein, multidrug efflux system [K03585]
- mdtA2 (FIV01_14235): membrane fusion protein, multidrug efflux system [K03585]
- ftsI (FIV01_11810): Peptidoglycan synthase FtsI precursor [K03587; EC 3.4.16.4]
- mrcA (FIV01_01120): Penicillin-binding protein 1A [K05366; EC 2.4.99.28, 3.4.16.4]
- spoVD (FIV01_03565): Stage V sporulation protein D [K05515; EC 3.4.16.4]
- pbp (FIV01_18405): Beta-lactam-inducible penicillin-binding protein [K05515; EC 3.4.16.4]
- ompL (FIV01_12105): outer membrane protein OmpU [K08720]
- oppF1 (FIV01_09355): Oligopeptide transport ATP-binding protein OppF [K10823]
- gsiA5 (FIV01_16490): Glutathione import ATP-binding protein GsiA [K10823, K15583]
- tolC1 (FIV01_09425): Outer membrane protein TolC precursor [K12340]
- tolC2 (FIV01_11940): Outer membrane protein TolC precursor [K12340]
- oppA (FIV01_09375): Periplasmic oligopeptide-binding protein precursor [K15580]
- oppB (FIV01_09370): Oligopeptide transport system permease protein OppB [K15581]
- oppC (FIV01_09365): Oligopeptide transport system permease protein OppC [K15582]
- oppD2 (FIV01_09360): Oligopeptide transport ATP-binding protein OppD [K15583]
- carB2 (FIV01_18005): beta-lactamase class A [K17836; EC 3.5.2.6]
- FIV01_18010: Metallo-beta-lactamase L1 precursor [K17837; EC 3.5.2.6]
- ampR (FIV01_18000): LysR family transcriptional regulator, regulator of gene expression of beta-lactamase [K17850]
- FIV01_14230: putative HTH-type transcriptional regulator [K18136]
- mexB (FIV01_03515): multidrug efflux pump [K18138]
- bepE (FIV01_14240): multidrug efflux pump [K18138]
